Organism: Jonquetella anthropi DSM 22815, genome GCF_000237805.1 (Synergistota); 19 of 24 orthologous groups of one pathway present.

- CysG, Uroporphyrinogen-III C-methyltransferase (COG0007; EC 2.1.1.107): JONANDRAFT_RS00320 (WP_008522313.1, 493 aa)
- CobF, Precorrin-2 methylase (COG2243; EC 2.1.1.130): JONANDRAFT_RS00275 (WP_008522299.1, 228 aa)
- CobJ, Precorrin-3B methylase (COG1010; EC 2.1.1.131): JONANDRAFT_RS00305 (WP_008522309.1, 245 aa)
- CobM, Precorrin-4 methylase (COG2875; EC 2.1.1.133;EC 2.1.1.271): JONANDRAFT_RS00295 (WP_008522305.1, 252 aa)
- CobK, Precorrin-6x reductase (COG2099; EC 1.3.1.54): JONANDRAFT_RS07880 (WP_008522311.1, 714 aa)
- CobL, Precorrin-6B methylase 1 (COG2241; EC 2.1.1.132): JONANDRAFT_RS00290 (WP_008522303.1, 409 aa)
- CobL, Precorrin-6B methylase 2 (COG2242; EC 2.1.1.132): JONANDRAFT_RS00290 (WP_008522303.1, 409 aa)
- CobH, Precorrin-8X methylmutase CbiC/CobH (COG2082; EC 5.4.99.61): JONANDRAFT_RS00280 (WP_008522300.1, 209 aa)
- CobB, Cobyrinic acid a,c-diamide synthase (COG1797; EC 6.3.5.9;EC6.3.5.11): JONANDRAFT_RS00330 (WP_008522317.1, 439 aa)
- BtuR, ATP:corrinoid adenosyltransferase (COG2109; EC 2.5.1.17): JONANDRAFT_RS00265 (WP_008522297.1, 170 aa)
- PduO, Cob(II)alamin adenosyltransferase (COG2096; EC 2.5.1.17): JONANDRAFT_RS00340 (WP_008520008.1, 180 aa)
- CobQ, Cobyric acid synthase (COG1492; EC 6.3.5.10): JONANDRAFT_RS01685 (WP_008522531.1, 279 aa)
- CbiB, Cobalamin biosynthesis protein CobD/CbiB (COG1270; EC 6.3.1.10): JONANDRAFT_RS01690 (WP_008520213.1, 325 aa)
- CobU, Adenosyl cobinamide kinase/adenosyl cobinamide phosphate guanylyltransferase (COG2087; EC 2.7.7.62;EC 2.7.1.156): JONANDRAFT_RS01710 (WP_008522533.1, 170 aa)
- CobS, Cobalamin synthase CobS (adenosylcobinamide-GDP ribazoletransferase) (COG0368; EC 2.7.8.26): JONANDRAFT_RS01705 (WP_008520219.1, 243 aa)
- CbiK, Cobalamin biosynthesis protein CbiK, Co2+ chelatase (COG4822; EC 4.99.1.3): JONANDRAFT_RS00270 (WP_008522298.1, 265 aa)
- CbiG, Cobalt-precorrin 5A hydrolase (COG2073; EC 3.7.1.12): JONANDRAFT_RS00300 (WP_008522307.1, 341 aa)
- CbiD, Cobalt-precorrin-5B methyltransferase (COG1903; EC 2.1.1.195): JONANDRAFT_RS00285 (WP_008522301.1, 373 aa)
- CobT, NaMN:DMB phosphoribosyltransferase (COG2038; EC 2.4.2.21): JONANDRAFT_RS01700 (WP_008522532.1, 359 aa)
Not found in this genome: CobN (COG1429), CobT2 (COG4547), CobY (COG2266), SirB (COG2138), CbiZ (COG1865)

Pathway or system: Cobalamine/B12 biosynthesis.
